L-phenylalanine biosynthesis in Kluyvera cryocrescens

Class: Amino-acid biosynthesis. Proteins placed by automatic annotation (unreviewed entries).

Sub-pathway: phenylpyruvate from prephenate
Step 1 of 1: prephenate dehydratase (EC 4.2.1.51); chorismate mutase (EC 5.4.99.5). Genes: pheA (NCTC12993_02900, A0A2X3E8K6)
  prephenate + H(+) = 3-phenylpyruvate + CO2 + H2O [RHEA:21648]
  chorismate = prephenate [RHEA:13897]
